Organism: Dyella psychrodurans. Proteins placed by automatic annotation (unreviewed entries).

Sub-pathway: KDO(2)-lipid A from CMP-3-deoxy-D-manno-octulosonate and lipid IV(A)
Step 3 of 4: Kdo2-lipid IVA acyltransferase (EC 2.3.1.241). Genes: lpxL (DWU99_18820, A0A370WWY1)
  an alpha-Kdo-(2->4)-alpha-Kdo-(2->6)-lipid IVA + a fatty acyl-[ACP] = an alpha-Kdo-(2->4)-alpha-Kdo-(2->6)-(acyl)-lipid IVA + holo-[ACP] [RHEA:69396]

Not placed at a step:
Other members. Genes: acpP (DWU99_02250, A0A370XCF4), acpP (DWU99_04575, A0A370XDN6)

Pathway: KDO(2)-lipid A biosynthesis (glycolipid biosynthesis) in Dyella psychrodurans.
